Organism: Flavobacterium crocinum. Proteins placed by automatic annotation (unreviewed entries).

Member: starch synthase (EC 2.4.1.21). Genes: glgA (HYN56_18580, A0A2S1YPZ4)
  [(1->4)-alpha-D-glucosyl](n) + ADP-alpha-D-glucose = [(1->4)-alpha-D-glucosyl](n+1) + ADP + H(+) [RHEA:18189]
Other members. Genes: glgB (HYN56_18570, A0A2S1YPT5)

Pathway: glycogen biosynthesis (glycan biosynthesis) in Flavobacterium crocinum.
